Araha.23363s0002 targets
Arabidopsis halleri, PlantRegMap

Method: promoter scan with the factor's binding motif, no further support

Genes with the motif in their promoter (997):
Araha.0018s0025 Araha.0018s0032 Araha.0028s0010 Araha.0028s0013 Araha.0049s0014 Araha.0091s0004 Araha.0091s0013 Araha.0173s0004 Araha.0183s0003 Araha.0188s0001 Araha.0253s0006 Araha.0305s0002 Araha.0306s0002 Araha.0321s0006 Araha.0321s0007 Araha.0323s0005 Araha.0391s0002 Araha.0395s0009 Araha.0443s0007 Araha.0501s0003 Araha.0501s0004 Araha.0513s0004 Araha.0529s0013 Araha.0550s0045 Araha.0602s0016
Araha.0650s0024 Araha.0656s0017 Araha.0661s0002 Araha.0661s0012 Araha.0665s0010 Araha.0687s0003 Araha.0689s0010 Araha.0746s0003 Araha.0746s0005 Araha.0765s0002 Araha.0765s0003 Araha.0765s0004 Araha.0765s0006 Araha.0765s0007 Araha.0769s0006 Araha.0792s0001 Araha.0802s0001 Araha.0802s0002 Araha.0838s0005 Araha.0850s0005 Araha.0881s0002 Araha.0881s0017 Araha.0887s0012 Araha.0971s0019 Araha.10007s0001
Araha.10007s0003 Araha.10017s0003 Araha.10086s0002 Araha.10122s0002 Araha.10139s0005 Araha.10186s0003 Araha.10230s0006 Araha.10294s0031 Araha.10304s0006 Araha.10341s0001 Araha.10371s0010 Araha.10386s0001 Araha.10451s0001 Araha.1045s0001 Araha.10499s0006 Araha.10517s0001 Araha.10518s0009 Araha.10539s0003 Araha.10590s0006 Araha.1062s0009 Araha.10656s0007 Araha.10709s0003 Araha.10763s0002 Araha.10766s0005 Araha.10766s0010
Araha.10772s0007 Araha.10772s0008 Araha.10789s0003 Araha.10835s0003 Araha.10835s0007 Araha.10844s0002 Araha.10862s0002 Araha.1089s0008 Araha.10914s0009 Araha.10973s0007 Araha.11074s0003 Araha.11074s0004 Araha.11084s0002 Araha.11127s0004 Araha.11167s0001 Araha.11242s0008 Araha.11246s0001 Araha.11355s0005 Araha.11357s0001 Araha.1138s0006 Araha.1138s0032 Araha.11492s0007 Araha.11492s0016 Araha.11513s0001 Araha.11539s0002
Araha.1153s0005 Araha.11551s0015 Araha.11615s0003 Araha.11615s0004 Araha.11630s0007 Araha.1164s0003 Araha.11658s0006 Araha.11663s0001 Araha.11664s0008 Araha.11737s0005 Araha.11754s0001 Araha.11756s0113 Araha.11782s0003 Araha.11782s0004 Araha.11782s0005 Araha.11828s0015 Araha.11864s0001 Araha.11900s0007 Araha.11909s0005 Araha.1197s0010 Araha.12072s0003 Araha.12076s0004 Araha.12108s0001 Araha.12125s0001 Araha.12210s0005
Araha.12210s0012 Araha.12255s0001 Araha.12291s0002 Araha.12291s0003 Araha.12348s0003 Araha.12381s0004 Araha.12397s0021 Araha.12420s0006 Araha.12575s0002 Araha.1261s0003 Araha.1264s0005 Araha.12691s0004 Araha.12720s0005 Araha.1272s0002 Araha.12732s0009 Araha.12732s0028 Araha.12744s0001 Araha.12782s0001 Araha.12798s0007 Araha.12798s0019 Araha.12798s0021 Araha.12817s0007 Araha.12821s0004 Araha.12824s0003 Araha.12824s0005
Araha.12824s0006 Araha.12834s0003 Araha.12913s0004 Araha.12964s0004 Araha.12988s0009 Araha.13019s0003 Araha.13031s0003 Araha.1311s0001 Araha.13125s0002 Araha.13125s0003 Araha.13178s0014 Araha.13225s0001 Araha.1325s0004 Araha.13331s0003 Araha.13360s0008 Araha.13406s0005 Araha.13488s0001 Araha.13516s0013 Araha.13525s0004 Araha.13659s0001 Araha.13660s0003 Araha.13660s0012 Araha.13672s0005 Araha.13672s0010 Araha.13676s0002
Araha.13863s0006 Araha.13962s0001 Araha.14034s0008 Araha.1403s0010 Araha.1403s0011 Araha.14073s0002 Araha.1407s0001 Araha.1407s0034 Araha.1407s0045 Araha.14084s0002 Araha.14121s0001 Araha.1420s0017 Araha.14213s0001 Araha.1421s0011 Araha.14231s0006 Araha.14319s0005 Araha.1433s0006 Araha.14341s0001 Araha.1435s0013 Araha.14376s0008 Araha.14407s0001 Araha.1445s0002 Araha.1448s0014 Araha.14605s0001 Araha.14645s0001
Araha.14721s0001 Araha.14723s0003 Araha.1474s0009 Araha.14757s0006 Araha.14758s0008 Araha.14758s0012 Araha.14782s0003 Araha.14813s0009 Araha.14813s0016 Araha.14840s0001 Araha.14871s0002 Araha.14933s0006 Araha.14940s0001 Araha.15123s0001 Araha.1514s0002 Araha.15205s0002 Araha.15426s0002 Araha.15429s0008 Araha.1542s0005 Araha.1545s0007 Araha.1545s0013 Araha.15521s0010 Araha.15529s0001 Araha.15535s0001 Araha.15627s0008
Araha.15627s0009 Araha.15627s0024 Araha.15627s0025 Araha.15684s0001 Araha.15684s0002 Araha.15719s0004 Araha.15719s0009 Araha.1573s0001 Araha.15791s0002 Araha.15805s0001 Araha.15805s0008 Araha.15831s0002 Araha.15883s0001 Araha.1589s0002 Araha.15942s0001 Araha.1597s0001 Araha.16057s0005 Araha.1610s0006 Araha.1610s0007 Araha.1610s0023 Araha.1612s0006 Araha.1612s0013 Araha.1612s0018 Araha.1612s0020 Araha.1612s0022
Araha.1612s0024 Araha.1614s0002 Araha.16313s0002 Araha.1635s0002 Araha.16481s0001 Araha.16481s0002 Araha.16488s0007 Araha.16573s0002 Araha.1657s0001 Araha.1657s0011 Araha.16619s0002 Araha.16719s0001 Araha.16782s0002 Araha.16804s0005 Araha.16829s0003 Araha.16874s0003 Araha.16923s0002 Araha.17027s0002 Araha.17080s0003 Araha.17080s0011 Araha.17306s0004 Araha.1735s0005 Araha.17390s0004 Araha.17434s0001 Araha.17454s0001
Araha.17573s0003 Araha.17613s0001 Araha.17613s0008 Araha.17633s0001 Araha.17785s0001 Araha.17796s0001 Araha.17825s0003 Araha.1782s0002 Araha.17843s0002 Araha.17851s0003 Araha.1786s0011 Araha.17879s0005 Araha.17879s0006 Araha.18004s0016 Araha.18004s0017 Araha.18064s0003 Araha.1806s0003 Araha.18134s0001 Araha.18192s0001 Araha.1819s0001 Araha.1819s0002 Araha.18319s0002 Araha.1831s0001 Araha.1832s0001 Araha.18407s0001
Araha.18444s0008 Araha.18448s0004 Araha.18456s0001 Araha.18459s0008 Araha.18459s0016 Araha.18479s0008 Araha.1852s0002 Araha.1852s0003 Araha.1853s0005 Araha.18545s0006 Araha.1857s0003 Araha.18658s0002 Araha.18658s0004 Araha.1865s0008 Araha.18685s0003 Araha.18696s0001 Araha.18696s0002 Araha.1871s0006 Araha.18825s0002 Araha.18846s0003 Araha.18909s0002 Araha.18937s0002 Araha.18948s0002 Araha.18948s0010 Araha.18996s0001
Araha.19087s0004 Araha.19195s0001 Araha.19195s0002 Araha.19287s0003 Araha.19287s0004 Araha.1932s0002 Araha.19350s0004 Araha.19415s0003 Araha.19508s0001 Araha.1971s0002 Araha.19779s0002 Araha.19845s0008 Araha.19845s0009 Araha.19845s0010 Araha.1984s0002 Araha.1988s0001 Araha.20058s0003 Araha.20150s0001 Araha.2017s0001 Araha.2022s0002 Araha.2022s0003 Araha.20298s0001 Araha.20362s0001 Araha.20369s0003 Araha.20419s0002
Araha.20460s0002 Araha.2057s0001 Araha.20658s0002 Araha.20685s0001 Araha.20765s0005 Araha.20936s0002 Araha.2099s0013 Araha.21010s0004 Araha.21076s0001 Araha.21076s0006 Araha.21191s0003 Araha.2120s0004 Araha.2120s0005 Araha.2133s0002 Araha.2135s0001 Araha.21360s0004 Araha.2152s0036 Araha.21582s0001 Araha.21617s0006 Araha.21704s0002 Araha.21708s0002 Araha.21767s0001 Araha.21866s0003 Araha.21866s0004 Araha.21886s0001
Araha.21982s0001 Araha.22034s0001 Araha.2210s0003 Araha.22119s0003 Araha.2214s0008 Araha.2214s0021 Araha.22227s0001 Araha.22287s0008 Araha.22300s0002 Araha.22310s0002 Araha.22349s0002 Araha.22349s0005 Araha.22350s0003 Araha.22368s0001 Araha.22411s0001 Araha.22473s0001 Araha.22556s0006 Araha.2258s0004 Araha.22779s0004 Araha.2292s0010 Araha.22931s0001 Araha.2301s0001 Araha.2309s0001 Araha.2310s0020 Araha.23215s0003
Araha.2321s0005 Araha.23368s0005 Araha.23368s0019 Araha.23423s0001 Araha.23444s0001 Araha.23508s0001 Araha.23511s0001 Araha.23617s0001 Araha.2361s0001 Araha.2361s0007 Araha.23762s0003 Araha.2389s0023 Araha.24034s0001 Araha.24059s0001 Araha.24071s0001 Araha.24076s0001 Araha.24076s0003 Araha.24158s0008 Araha.2415s0005 Araha.2415s0008 Araha.24257s0004 Araha.24257s0005 Araha.24282s0001 Araha.24506s0007 Araha.24506s0008
Araha.2459s0007 Araha.24635s0001 Araha.2474s0008 Araha.2474s0028 Araha.2474s0030 Araha.24867s0003 Araha.24955s0002 Araha.2504s0001 Araha.2506s0009 Araha.2506s0018 Araha.25131s0001 Araha.25299s0017 Araha.25436s0003 Araha.25486s0002 Araha.25509s0001 Araha.25593s0003 Araha.2561s0014 Araha.25676s0010 Araha.25686s0001 Araha.25787s0001 Araha.25827s0001 Araha.25827s0003 Araha.25978s0001 Araha.2597s0027 Araha.26158s0002
Araha.26186s0006 Araha.26207s0001 Araha.26225s0001 Araha.26259s0001 Araha.26329s0002 Araha.26377s0001 Araha.2637s0013 Araha.26563s0005 Araha.26563s0006 Araha.26664s0002 Araha.26667s0001 Araha.26667s0004 Araha.26847s0002 Araha.2687s0003 Araha.2687s0011 Araha.26953s0001 Araha.27014s0002 Araha.27014s0003 Araha.27173s0006 Araha.27235s0004 Araha.27256s0001 Araha.27335s0001 Araha.27339s0001 Araha.27367s0001 Araha.27426s0002
Araha.27530s0002 Araha.27544s0005 Araha.2763s0001 Araha.27670s0001 Araha.2773s0031 Araha.27788s0002 Araha.27797s0006 Araha.27810s0001 Araha.27810s0003 Araha.27996s0002 Araha.28036s0001 Araha.28134s0001 Araha.28137s0001 Araha.28220s0001 Araha.2822s0003 Araha.28327s0003 Araha.2832s0001 Araha.28382s0002 Araha.28487s0002 Araha.28487s0003 Araha.28487s0004 Araha.28698s0002 Araha.28706s0002 Araha.2878s0027 Araha.2888s0001
Araha.28926s0002 Araha.28926s0003 Araha.28937s0001 Araha.28944s0006 Araha.28977s0002 Araha.2901s0008 Araha.29107s0001 Araha.29195s0001 Araha.29284s0003 Araha.29284s0008 Araha.29284s0009 Araha.2933s0007 Araha.29374s0001 Araha.2965s0006 Araha.30022s0001 Araha.30054s0001 Araha.30133s0003 Araha.30133s0004 Araha.30207s0001 Araha.30213s0001 Araha.30213s0004 Araha.3034s0024 Araha.3034s0026 Araha.30382s0001 Araha.30488s0002
Araha.3055s0007 Araha.3067s0005 Araha.30686s0001 Araha.30780s0001 Araha.30828s0001 Araha.30828s0004 Araha.30828s0005 Araha.30828s0006 Araha.30886s0002 Araha.3091s0014 Araha.3091s0016 Araha.3093s0006 Araha.3093s0020 Araha.3093s0023 Araha.30944s0001 Araha.3105s0020 Araha.3105s0049 Araha.3105s0053 Araha.3112s0007 Araha.31151s0001 Araha.31151s0002 Araha.3124s0001 Araha.3124s0004 Araha.3144s0001 Araha.3147s0003
Araha.3147s0013 Araha.31626s0003 Araha.31732s0002 Araha.3182s0001 Araha.31974s0003 Araha.32030s0002 Araha.3205s0006 Araha.3205s0023 Araha.3205s0028 Araha.3206s0003 Araha.3224s0004 Araha.32332s0006 Araha.3273s0001 Araha.32821s0001 Araha.32821s0002 Araha.3284s0010 Araha.3284s0013 Araha.3284s0020 Araha.3284s0033 Araha.3287s0007 Araha.33192s0001 Araha.33216s0003 Araha.33222s0004 Araha.33275s0001 Araha.33366s0005
Araha.3353s0003 Araha.33550s0003 Araha.3358s0010 Araha.3362s0012 Araha.3365s0001 Araha.3365s0014 Araha.3365s0017 Araha.3367s0001 Araha.3367s0002 Araha.33702s0001 Araha.33979s0001 Araha.3398s0003 Araha.3398s0004 Araha.3403s0024 Araha.34053s0001 Araha.34090s0001 Araha.3425s0002 Araha.34277s0001 Araha.3437s0002 Araha.34493s0002 Araha.3451s0001 Araha.34599s0002 Araha.34644s0001 Araha.34731s0001 Araha.34948s0001
Araha.35027s0001 Araha.35276s0007 Araha.35435s0001 Araha.35580s0009 Araha.35580s0010 Araha.35673s0002 Araha.35673s0003 Araha.35673s0004 Araha.35673s0005 Araha.3578s0008 Araha.36085s0001 Araha.36252s0001 Araha.36378s0001 Araha.36547s0001 Araha.3659s0002 Araha.3685s0008 Araha.3696s0003 Araha.3696s0015 Araha.37046s0001 Araha.37234s0006 Araha.37462s0001 Araha.3783s0001 Araha.37876s0002 Araha.37877s0001 Araha.37877s0002
Araha.3789s0002 Araha.37986s0002 Araha.3806s0003 Araha.3806s0010 Araha.38159s0002 Araha.38280s0001 Araha.38345s0001 Araha.3842s0004 Araha.3842s0007 Araha.38650s0007 Araha.39200s0002 Araha.39277s0003 Araha.3948s0010 Araha.39620s0008 Araha.39622s0001 Araha.3975s0004 Araha.40010s0002 Araha.40049s0002 Araha.40091s0001 Araha.4010s0003 Araha.4024s0016 Araha.40374s0004 Araha.40568s0002 Araha.4069s0001 Araha.40752s0002
Araha.4092s0014 Araha.4092s0018 Araha.4092s0021 Araha.41031s0004 Araha.41098s0001 Araha.41179s0003 Araha.41220s0006 Araha.4128s0001 Araha.41373s0003 Araha.41447s0001 Araha.41597s0003 Araha.4168s0009 Araha.4168s0010 Araha.41861s0001 Araha.41952s0001 Araha.42225s0001 Araha.4229s0015 Araha.4235s0012 Araha.42469s0001 Araha.4249s0003 Araha.4249s0008 Araha.42538s0001 Araha.42552s0001 Araha.4280s0011 Araha.43003s0001
Araha.4309s0009 Araha.43227s0001 Araha.43260s0001 Araha.43672s0002 Araha.4378s0012 Araha.43843s0003 Araha.43886s0001 Araha.44080s0002 Araha.44131s0001 Araha.4425s0006 Araha.4425s0007 Araha.4425s0013 Araha.4425s0014 Araha.4429s0001 Araha.4429s0002 Araha.4429s0004 Araha.4429s0005 Araha.44370s0001 Araha.44556s0003 Araha.44658s0001 Araha.4504s0003 Araha.45099s0001 Araha.4512s0002 Araha.4530s0002 Araha.4531s0011
Araha.45354s0001 Araha.45364s0001 Araha.4538s0006 Araha.4538s0014 Araha.4543s0004 Araha.45788s0001 Araha.45874s0001 Araha.45956s0001 Araha.45976s0002 Araha.4599s0001 Araha.4599s0002 Araha.46472s0001 Araha.46505s0001 Araha.46557s0001 Araha.4657s0005 Araha.4660s0003 Araha.4704s0002 Araha.4706s0026 Araha.4706s0027 Araha.4706s0035 Araha.4737s0004 Araha.4744s0008 Araha.47465s0001 Araha.47651s0003 Araha.47708s0006
Araha.47747s0001 Araha.48111s0001 Araha.4820s0018 Araha.48445s0001 Araha.4847s0005 Araha.48576s0001 Araha.48579s0001 Araha.4857s0001 Araha.4860s0014 Araha.48664s0001 Araha.4881s0017 Araha.4882s0001 Araha.48848s0001 Araha.4956s0006 Araha.4965s0004 Araha.49665s0001 Araha.49666s0002 Araha.49774s0001 Araha.49920s0001 Araha.5004s0007 Araha.5006s0007 Araha.5006s0008 Araha.50307s0002 Araha.5052s0006 Araha.5052s0020
Araha.5054s0002 Araha.5078s0002 Araha.50900s0001 Araha.51008s0001 Araha.5101s0003 Araha.51165s0001 Araha.51344s0001 Araha.5134s0001 Araha.5144s0010 Araha.51484s0002 Araha.51494s0006 Araha.5160s0001 Araha.5203s0002 Araha.5273s0001 Araha.52896s0001 Araha.5353s0002 Araha.5353s0004 Araha.5365s0001 Araha.53888s0002 Araha.53895s0001 Araha.54171s0002 Araha.5421s0010 Araha.5485s0005 Araha.54975s0001 Araha.5497s0005
Araha.5499s0001 Araha.55161s0002 Araha.55270s0002 Araha.5551s0001 Araha.55561s0001 Araha.5599s0011 Araha.5607s0001 Araha.5618s0005 Araha.56292s0001 Araha.5644s0009 Araha.56490s0001 Araha.56499s0001 Araha.56555s0001 Araha.5680s0001 Araha.5686s0003 Araha.56939s0001 Araha.57288s0004 Araha.57301s0001 Araha.57496s0003 Araha.57496s0004 Araha.5749s0004 Araha.5777s0003 Araha.5777s0004 Araha.57849s0001 Araha.5796s0002
Araha.5836s0002 Araha.5843s0005 Araha.5856s0011 Araha.58605s0001 Araha.5865s0005 Araha.59093s0001 Araha.5929s0004 Araha.59391s0001 Araha.59708s0001 Araha.5970s0006 Araha.59871s0001 Araha.59933s0001 Araha.5997s0001 Araha.60019s0001 Araha.60045s0001 Araha.60068s0002 Araha.60175s0001 Araha.6032s0002 Araha.6032s0003 Araha.6032s0005 Araha.60507s0004 Araha.60507s0005 Araha.6052s0005 Araha.6052s0011 Araha.6098s0001
Araha.61402s0001 Araha.6152s0004 Araha.61611s0001 Araha.6161s0003 Araha.6161s0004 Araha.61646s0001 Araha.6174s0008 Araha.6174s0033 Araha.61967s0001 Araha.6205s0001 Araha.6213s0007 Araha.6249s0003 Araha.6257s0012 Araha.6310s0006 Araha.63114s0001 Araha.63148s0001 Araha.63261s0001 Araha.6334s0002 Araha.6334s0005 Araha.63487s0002 Araha.6396s0005 Araha.64171s0001 Araha.6424s0005 Araha.6424s0013 Araha.64308s0001
Araha.64546s0001 Araha.64645s0001 Araha.6467s0017 Araha.6502s0002 Araha.6538s0004 Araha.6538s0007 Araha.6538s0008 Araha.65472s0001 Araha.65472s0002 Araha.65654s0003 Araha.6605s0007 Araha.6616s0003 Araha.6635s0005 Araha.66456s0001 Araha.6655s0001 Araha.6699s0002 Araha.6699s0003 Araha.6699s0005 Araha.6699s0007 Araha.6699s0013 Araha.6729s0008 Araha.6740s0006 Araha.67621s0002 Araha.6780s0003 Araha.67914s0001
Araha.67943s0001 Araha.6810s0003 Araha.6834s0001 Araha.6837s0003 Araha.6837s0005 Araha.6840s0004 Araha.6847s0003 Araha.6872s0009 Araha.6900s0016 Araha.69271s0001 Araha.6928s0003 Araha.6929s0001 Araha.6938s0002 Araha.6970s0013 Araha.6970s0015 Araha.6970s0018 Araha.70558s0001 Araha.7068s0001 Araha.71256s0001 Araha.7166s0003 Araha.7177s0001 Araha.7188s0002 Araha.7188s0004 Araha.72187s0001 Araha.7254s0003
Araha.72823s0001 Araha.7305s0003 Araha.7329s0003 Araha.7363s0008 Araha.7365s0001 Araha.7381s0007 Araha.7381s0008 Araha.7399s0004 Araha.7406s0026 Araha.7517s0002 Araha.7517s0014 Araha.7538s0008 Araha.7539s0001 Araha.7580s0001 Araha.7612s0019 Araha.7624s0003 Araha.7640s0008 Araha.7640s0009 Araha.7652s0001 Araha.7679s0001 Araha.7683s0002 Araha.7717s0001 Araha.7743s0008 Araha.7747s0009 Araha.7761s0002
Araha.7784s0001 Araha.7802s0004 Araha.7802s0014 Araha.7809s0004 Araha.7809s0005 Araha.7837s0017 Araha.7900s0005 Araha.7928s0003 Araha.7955s0004 Araha.7955s0008 Araha.7955s0013 Araha.7961s0001 Araha.7989s0008 Araha.8008s0004 Araha.8008s0006 Araha.8056s0002 Araha.8056s0003 Araha.8148s0008 Araha.8175s0013 Araha.8200s0004 Araha.8306s0005 Araha.8306s0012 Araha.8317s0001 Araha.8331s0001 Araha.8407s0001
Araha.8409s0011 Araha.8439s0003 Araha.8450s0001 Araha.8477s0001 Araha.8590s0001 Araha.8625s0013 Araha.8636s0004 Araha.8678s0005 Araha.8678s0006 Araha.8760s0002 Araha.8830s0008 Araha.8902s0002 Araha.8907s0001 Araha.8952s0005 Araha.8967s0006 Araha.9024s0005 Araha.9057s0002 Araha.9059s0005 Araha.9065s0002 Araha.9110s0003 Araha.9118s0007 Araha.9157s0003 Araha.9197s0002 Araha.9214s0002 Araha.9216s0003
Araha.9315s0003 Araha.9364s0002 Araha.9375s0006 Araha.9424s0005 Araha.9424s0006 Araha.9450s0003 Araha.9459s0001 Araha.9515s0002 Araha.9515s0003 Araha.9570s0011 Araha.9576s0004 Araha.9585s0006 Araha.9617s0010 Araha.9642s0002 Araha.9694s0001 Araha.9743s0007 Araha.9823s0001 Araha.9875s0002 Araha.9917s0002 Araha.9925s0004 Araha.9960s0006 Araha.9992s0004
